Pertussis - Pseudoduganella plicata
KEGG pathway mpli05133
Organism: Pseudoduganella plicata (Prokaryotes > Bacteria > Betaproteobacteria > Pseudoduganella)
Derived from the reference map by orthology, which does not show that the pathway is active here.
Class: Human Diseases > Infectious disease: bacterial

[Interactions and regulation (reference wiring, genes placed by orthology)]
- E1742_11350 [fhaB]/E1742_11365 [fhaB] is linked to Glycolipid (relation type not given).

[Genes]
- E1742_13835: channel protein TolC [K12340]
- E1742_11350: hypothetical protein [K15125]
- E1742_11365: filamentous hemagglutinin N-terminal domain-containing protein [K15125]
